Organism: Secale cereale
Source: MapMan bin assignment (PLAZA 5.0)

Genes assigned to this bin (1):
- GWHGASIY006674

MapMan bin: Cytoskeleton organisation > endoplasmic reticulum-cytoskeleton-plasma membrane interface > actin-binding protein (NET3)
Identifier: 20.7.2
Parent bin: Cytoskeleton organisation > endoplasmic reticulum-cytoskeleton-plasma membrane interface
